Pentose phosphate pathway in Algoriella xinjiangensis XJ109
Subsystem of EMBL GEMs Algoriella xinjiangensis XJ109, a genome-scale metabolic model of Algoriella xinjiangensis XJ109. It holds 8 reactions and 8 genes.
The model file names no subsystems; reactions are grouped by the subsystem or pathway that their identifiers have in BiGG, VMH, KEGG or MetaCyc, so a group may be only a fragment of its pathway.

1. 2-dehydro-3-deoxy-phosphogluconate aldolase (EDA), EC 4.1.2.55
   2-Dehydro-3-deoxy-D-gluconate 6-phosphate → Glyceraldehyde 3-phosphate + Pyruvate  (cytosol)
   Genes: WP_092905610.1

2. Transaldolase (TALA), EC 2.2.1.2
   Glyceraldehyde 3-phosphate + Sedoheptulose 7-phosphate ⇌ D-Erythrose 4-phosphate + D-Fructose 6-phosphate  (cytosol)
   Genes: WP_092905707.1

3. Sedoheptulose 1,7-bisphosphate D-glyceraldehyde-3-phosphate-lyase (FBA3), EC 4.1.2.13
   Sedoheptulose 1,7-bisphosphate ⇌ Dihydroxyacetone phosphate + D-Erythrose 4-phosphate  (cytosol)
   Genes: WP_092906005.1

4. Transketolase (TKT2), EC 2.2.1.1
   D-Erythrose 4-phosphate + D-Xylulose 5-phosphate ⇌ D-Fructose 6-phosphate + Glyceraldehyde 3-phosphate  (cytosol)
   Genes: WP_092906067.1 and WP_092906458.1

5. Transketolase (TKT1), EC 2.2.1.1
   Alpha-D-Ribose 5-phosphate + D-Xylulose 5-phosphate ⇌ Glyceraldehyde 3-phosphate + Sedoheptulose 7-phosphate  (cytosol)
   Genes: WP_092906067.1 and WP_092906458.1

6. Phosphofructokinase (s7p) (PFK_3), EC 2.7.1.11
   ATP + Sedoheptulose 7-phosphate → ADP + H+ + Sedoheptulose 1,7-bisphosphate  (cytosol)
   Genes: WP_092909224.1

7. Ribose-5-phosphate isomerase (RPI), EC 5.3.1.6
   Alpha-D-Ribose 5-phosphate ⇌ D-Ribulose 5-phosphate  (cytosol)
   Genes: WP_092908768.1

8. Ribulose 5-phosphate 3-epimerase (RPE), EC 5.1.3.1
   D-Ribulose 5-phosphate ⇌ D-Xylulose 5-phosphate  (cytosol)
   Genes: WP_092907283.1